CMP-3-deoxy-D-manno-octulosonate biosynthesis

Organism: Musa acuminata
Source: BananaCyc enzyme list, placed on PMN pathways by enzyme name (computationally predicted pathway/genome database)

Steps:
1. D-ribulose 5-phosphate => aldehydo-D-arabinose 5-phosphate (EC 5.3.1.13; DARAB5PISOM-RXN)
   enzyme: D-arabinose 5-phosphate isomerase, encoded by MA08_G19840, MA09_G10970
2. aldehydo-D-arabinose 5-phosphate <=> D-arabinofuranose 5-phosphate (RXN-16804; spontaneous)
3. D-arabinofuranose 5-phosphate + H2O + phosphoenolpyruvate => 3-deoxy-D-manno-octulosonate 8-phosphate + phosphate (EC 2.5.1.55; KDO-8PSYNTH-RXN)
   enzyme: 3-deoxy-D-manno-octulosonate 8-phosphate synthase, encoded by MA08_G29530
4. 3-deoxy-D-manno-octulosonate 8-phosphate + H2O => 3-deoxy-α-D-manno-2-octulosonate + phosphate (EC 3.1.3.45; KDO-8PPHOSPHAT-RXN)
   no enzyme is linked to this step in the database
5. 3-deoxy-α-D-manno-2-octulosonate + CTP => CMP-3-deoxy-β-D-manno-octulosonate + diphosphate (EC 2.7.7.38; CPM-KDOSYNTH-RXN)
   enzyme: 3-deoxy-manno-octulosonate cytidylyltransferase, encoded by MA06_G28660, MA04_G08040, MA04_G08050

Genes (6): MA08_G19840, MA09_G10970, MA08_G29530, MA06_G28660, MA04_G08040, MA04_G08050

Identifier: PWY-1269
Synonyms: CMP-Kdo biosynthesis I
Pathway class: CMP-3-deoxy-D-manno-octulosonate Biosynthesis
Linked pathways: CMP-3-deoxy-β-D-manno-octulosonate -> Kdo transfer to lipid IVA I
Evidence in the reference record: experimental

Summary (from the reference record of this pathway):
This pathway is almost identical to CMP-KDO biosynthesis II (from D-arabinose 5-phosphate), were it not for the first step (D-arabinose 5-phosphate ← D-ribulose 5-phosphate) which has not been shown to exist in plants yet. The existence of a potential arabinose 5-phosphate isomerase has however been postulated, and a gene sharing sequence homology with the E. coli gene (kdsD) encoding this enzyme has been brought forward [PMID 15070398].
